Ubiquinone biosynthesis in Syncephalastrum racemosum

Class: Cofactor biosynthesis. Proteins placed by automatic annotation (unreviewed entries).

Member: 2-methoxy-6-polyprenyl-1,4-benzoquinol methylase (EC 2.1.1.201). Genes: COQ5 (BCR43DRAFT_480554, A0A1X2H0F8)
  a 2-methoxy-6-(all-trans-polyprenyl)benzene-1,4-diol + S-adenosyl-L-methionine = a 5-methoxy-2-methyl-3-(all-trans-polyprenyl)benzene-1,4-diol + S-adenosyl-L-homocysteine + H(+) [RHEA:28286]
Member: 3-demethylubiquinol 3-O-methyltransferase (EC 2.1.1.64); polyprenyldihydroxybenzoate methyltransferase (EC 2.1.1.114). Genes: COQ3 (BCR43DRAFT_438448, A0A1X2HG47)
  a 3-demethylubiquinol + S-adenosyl-L-methionine = a ubiquinol + S-adenosyl-L-homocysteine + H(+) [RHEA:44380]
  a 3-demethylubiquinone + S-adenosyl-L-methionine = a ubiquinone + S-adenosyl-L-homocysteine [RHEA:81215]
  a 3,4-dihydroxy-5-(all-trans-polyprenyl)benzoate + S-adenosyl-L-methionine = a 4-hydroxy-3-methoxy-5-(all-trans-polyprenyl)benzoate + S-adenosyl-L-homocysteine + H(+) [RHEA:44452]
Member: 4-hydroxybenzoate polyprenyltransferase (EC 2.5.1.39). Genes: BCR43DRAFT_449591 (A0A1X2HT17)
  an all-trans-polyprenyl diphosphate + 4-hydroxybenzoate = a 4-hydroxy-3-(all-trans-polyprenyl)benzoate + diphosphate [RHEA:44504]
Member: 3-demethoxyubiquinol 3-hydroxylase (EC 1.14.99.60). Genes: COQ7 (BCR43DRAFT_448320, A0A1X2GZ55)
  a 5-methoxy-2-methyl-3-(all-trans-polyprenyl)benzene-1,4-diol + AH2 + O2 = a 3-demethylubiquinol + A + H2O [RHEA:50908]
Member: 4-hydroxy-3-methoxy-5-polyprenylbenzoate decarboxylase (EC 4.1.1.130). Genes: COQ4 (BCR43DRAFT_485077, A0A1X2HLY8)
  a 4-hydroxy-3-methoxy-5-(all-trans-polyprenyl)benzoate + H(+) = a 2-methoxy-6-(all-trans-polyprenyl)phenol + CO2 [RHEA:81179]
Member: 2-methoxy-6-polyprenylphenol 4-hydroxylase (EC 1.14.15.46); 4-hydroxy-3-polyprenylbenzoate 5-hydroxylase (EC 1.14.15.45). Genes: COQ6 (BCR43DRAFT_449767, A0A1X2HT73)
  a 2-methoxy-6-(all-trans-polyprenyl)phenol + 2 reduced [2Fe-2S]-[ferredoxin] + O2 + 2 H(+) = a 2-methoxy-6-(all-trans-polyprenyl)benzene-1,4-diol + 2 oxidized [2Fe-2S]-[ferredoxin] + H2O [RHEA:81183]
  a 4-hydroxy-3-(all-trans-polyprenyl)benzoate + 2 reduced [2Fe-2S]-[ferredoxin] + O2 + 2 H(+) = a 3,4-dihydroxy-5-(all-trans-polyprenyl)benzoate + 2 oxidized [2Fe-2S]-[ferredoxin] + H2O [RHEA:81195]
Other members. Genes: BCR43DRAFT_403032 (A0A1X2HB18)
